Glud1
Organism: Mus musculus (translated from human by orthology)
Evidence: text mining, prediction, high-throughput screens or automatic expansion of pathway diagrams; not curated as such by hand
Identifier: P26443
Protein name: Glutamate dehydrogenase 1, mitochondrial

Text-mined or predicted regulation:
E2f4 (Transcription factor E2F4) regulates transcription of Glud1 [HTRIdb, RegNetwork, TRED, DoRothEA confidence D; PMID 17531812]
Rarb (Retinoic acid receptor beta) induces transcription of Glud1 [ExTRI; PMID 8606156]
Tbp (TATA-box-binding protein) induces transcription of Glud1 [ExTRI; PMID 8939964]
Transcription factors without a cited paper, each regulates transcription of Glud1: Cebpa, Egr1, Foxa1, Foxp1, Hnf4a, Mitf, Tfap2c [PAZAR, DoRothEA confidence D]; E2f1 [ENCODE-proximal, PAZAR, DoRothEA confidence D]; Sp1 [RegNetwork, TRED, DoRothEA confidence D]; Stat1 [HOCOMOCO, PAZAR, DoRothEA confidence C]